Propanoate degradation in Slackia equolifaciens

Class: Organic acid metabolism. Proteins placed by automatic annotation (unreviewed entries).

Member: 3-isopropylmalate dehydratase (EC 4.2.1.33). Genes: leuC (DMP06_05550, A0A3N0B1B9)
  (2R,3S)-3-isopropylmalate = (2S)-2-isopropylmalate [RHEA:32287]
